Translation factors in Marvinbryantia formatexigens DSM 14469

Genome GCF_025148285.1 (Clostridia); 11 of 21 orthologous groups present.

- TufA, Translation elongation factor EF-Tu, a GTPase (COG0050): NQ534_RS13300 (WP_006863836.1, 397 aa)
- Pth, Peptidyl-tRNA hydrolase (COG0193; EC 3.1.1.29): NQ534_RS14695 (WP_006861539.1, 191 aa)
  an N-acyl-L-alpha-aminoacyl-tRNA + H2O = an N-acyl-L-amino acid + a tRNA + H(+)
- PrfA, Protein chain release factor RF1 (COG0216): NQ534_RS01070 (WP_006860157.1, 357 aa)
- Efp, Translation elongation factor P (EF-P)/translation initiation factor 5A (eIF-5A) (COG0231): NQ534_RS16285 (WP_006864545.1, 185 aa)
- Tsf, Translation elongation factor EF-Ts (COG0264): NQ534_RS04330 (WP_006860939.1, 313 aa)
- InfC, Translation initiation factor IF-3 (COG0290): NQ534_RS04445 (WP_006860914.1, 164 aa)
- InfA, Translation initiation factor IF-1 (COG0361): NQ534_RS15910 (WP_005428560.1, 72 aa)
- FusA, Translation elongation factor EF-G, a GTPase (COG0480): NQ534_RS02685 (WP_040784682.1, 905 aa), NQ534_RS13295 (WP_006863837.1, 689 aa), NQ534_RS17865 (WP_006862590.1, 696 aa)
- InfB, Translation initiation factor IF-2, a GTPase (COG0532): NQ534_RS03060 (WP_260043154.1, 1123 aa)
- PrfB, Protein chain release factor PrfB (COG1186): NQ534_RS16425 (WP_176944205.1, 374 aa)
- PrfC, Peptide chain release factor RF-3 (COG4108): NQ534_RS00080 (WP_040781577.1, 529 aa)
Not found in this genome: SUI1 (COG0023), SUI2 (COG1093), GCD2 (COG1184), eRF1 (COG1503), GCD7 (COG1601), TIF6 (COG1976), EFB1 (COG2092), SelB (COG3276), TEF1 (COG5256), GCD11 (COG5257)
